Organism: Pan paniscus
Source: Rat Genome Database Pathway Ontology annotations
Evidence codes: ISO sequence orthology

Genes annotated directly: ISO from SMPDB (30):
ADRA1A, ATP1A1, ATP1A2, ATP1A3, ATP1A4, ATP1B1, ATP1B2, ATP1B3, ATP1B4, CACNA1A, CACNA2D2, CACNB1, CHRNA4, CHRNB2, DRD1, FXYD2, GRIN1, GRIN2A, GRIN3A, HTR1A, KCND2, KCNIP2, OPRM1, PCSK2, POMC,
SCN10A, SCN1B, SLC6A2, SLC6A3, SLC6A4

Pathway: remifentanil pharmacodynamics pathway
The pathway of remifentanil-target interaction and of the biochemical or physiological responses to drug. The drug is a synthetic opioid analgesic used in general anesthesia. Genetic variations can cause differences in the response of the organism to the drug.
Identifier: PW:0002363
Parent terms: is a remifentanil drug pathway
